Protoheme biosynthesis in Pandoraea eparura

Class: Porphyrin-containing compound metabolism. Proteins placed by automatic annotation (unreviewed entries).

Sub-pathway: protoheme from protoporphyrin-IX
Step 1 of 1: protoporphyrin ferrochelatase (EC 4.98.1.1); coproporphyrin ferrochelatase (EC 4.99.1.9). Genes: hemH (PEP31012_00373, A0A5E4RTY1)
  heme b + 2 H(+) = protoporphyrin IX + Fe(2+) [RHEA:22584]
  Fe-coproporphyrin III + 2 H(+) = coproporphyrin III + Fe(2+) [RHEA:49572]

Not placed at a step:
Other members. Genes: PEP31012_02806 (A0A5E4VS37)
